A KEGG organism pathway
Organism: Marinobacterium rhizophilum (Prokaryotes > Bacteria > other Gammaproteobacteria > Marinobacterium)
Genes are placed on KEGG's reference pathway by orthology. The organism may not use every step.

Reaction sequence 1:
Step 1: Pyruvate + Thiamin diphosphate => 2-(alpha-Hydroxyethyl)thiamine diphosphate. Pyruvate + Thiamin diphosphate <=> 2-(alpha-Hydroxyethyl)thiamine diphosphate + CO2 (R00014, EC 1.2.4.1). Catalysed by pyruvate dehydrogenase E1 component: aceE (KDW95_11040).
Step 2: 2-(alpha-Hydroxyethyl)thiamine diphosphate + Enzyme N6-(lipoyl)lysine <=> [Dihydrolipoyllysine-residue acetyltransferase] S-acetyldihydrolipoyllysine + Thiamin diphosphate (R03270, EC 1.2.4.1). Catalysed by pyruvate dehydrogenase E1 component: aceE.
Step 3: [Dihydrolipoyllysine-residue acetyltransferase] S-acetyldihydrolipoyllysine <=> Acetyl-CoA + Enzyme N6-(dihydrolipoyl)lysine. Acetyl-CoA + Enzyme N6-(dihydrolipoyl)lysine <=> CoA + [Dihydrolipoyllysine-residue acetyltransferase] S-acetyldihydrolipoyllysine (R02569, EC 2.3.1.12). Catalysed by pyruvate dehydrogenase E2 component (dihydrolipoyllysine-residue acetyltransferase): aceF (KDW95_11035).
* Alternative to steps 1-3: Pyruvate => Acetyl-CoA. Pyruvate + CoA + NAD+ <=> Acetyl-CoA + CO2 + NADH + H+ (R00209, EC 1.2.1.104). Catalysed by pyruvate dehydrogenase E1 component: aceE; dihydrolipoyl dehydrogenase: lpdA (KDW95_08980); pyruvate dehydrogenase E2 component (dihydrolipoyllysine-residue acetyltransferase): aceF.
Step 4: Enzyme N6-(dihydrolipoyl)lysine <=> Enzyme N6-(lipoyl)lysine. Enzyme N6-(dihydrolipoyl)lysine + NAD+ <=> Enzyme N6-(lipoyl)lysine + NADH + H+ (R07618, EC 1.8.1.4). Catalysed by dihydrolipoyl dehydrogenase: lpdA.

Reaction sequence 2:
Step 1: Acetyl-CoA <=> Acetyl phosphate. Acetyl-CoA + Orthophosphate <=> CoA + Acetyl phosphate (R00230, EC 2.3.1.8). Catalysed by phosphate acetyltransferase: KDW95_19230, KDW95_21660.
Step 2: Acetyl phosphate <=> Acetate. ATP + Acetate <=> ADP + Acetyl phosphate (R00315, EC 2.7.2.1). Catalysed by acetate kinase: KDW95_21655.

Reaction sequence 3:
Step 1: Phosphoenolpyruvate + CO2 => Oxaloacetate. Orthophosphate + Oxaloacetate <=> H2O + Phosphoenolpyruvate + CO2 (R00345, EC 4.1.1.31). Catalysed by phosphoenolpyruvate carboxylase: ppc (KDW95_21630).
Step 2: Oxaloacetate <=> (S)-Malate. (S)-Malate + NAD+ <=> Oxaloacetate + NADH + H+ (R00342, EC 1.1.1.37). Catalysed by malate dehydrogenase: KDW95_07635.

Further reactions:
* (S)-Malate <=> Pyruvate + CO2. (S)-Malate + NADP+ <=> Pyruvate + CO2 + NADPH + H+ (R00216, EC 1.1.1.40). Catalysed by malate dehydrogenase (oxaloacetate-decarboxylating)(NADP+): KDW95_14390.
* Pyruvate <=> Phosphoenolpyruvate. ATP + Pyruvate + H2O <=> AMP + Phosphoenolpyruvate + Orthophosphate (R00199, EC 2.7.9.2). Catalysed by pyruvate, water dikinase: ppsA (KDW95_07775).
* Phosphoenolpyruvate => Pyruvate. ATP + Pyruvate <=> ADP + Phosphoenolpyruvate (R00200, EC 2.7.1.40). Catalysed by pyruvate kinase: pyk (KDW95_23220), pyk (KDW95_04400).
* Acetyl phosphate => Acetate. Acetyl phosphate + H2O <=> Acetate + Orthophosphate (R00317, EC 3.6.1.7). Catalysed by acylphosphatase: KDW95_06665.
* Acetate <=> Acetyl adenylate. ATP + Acetate <=> Diphosphate + Acetyl adenylate (R00316, EC 6.2.1.1). Catalysed by acetyl-CoA synthetase: acs (KDW95_12005), KDW95_03600.
* Acetyl adenylate <=> Acetyl-CoA. Acetyl adenylate + CoA <=> AMP + Acetyl-CoA (R00236, EC 6.2.1.1). Catalysed by acetyl-CoA synthetase: acs, KDW95_03600.
* Acetyl-CoA => Acetoacetyl-CoA. 2 Acetyl-CoA <=> CoA + Acetoacetyl-CoA (R00238, EC 2.3.1.9). Catalysed by acetyl-CoA C-acetyltransferase: KDW95_09555, KDW95_16655, KDW95_01025, KDW95_01165, KDW95_01185, bktB (KDW95_01260), bktB (KDW95_01500), KDW95_01630, KDW95_05110, bktB (KDW95_05655).
* Acetyl-CoA => (S)-Malate. (S)-Malate + CoA <=> Acetyl-CoA + H2O + Glyoxylate (R00472, EC 2.3.3.9). Catalysed by malate synthase: KDW95_14505, KDW95_06140.
* Pyruvate => Oxaloacetate. ATP + Pyruvate + HCO3- <=> ADP + Orthophosphate + Oxaloacetate (R00344, EC 6.4.1.1). Catalysed by pyruvate carboxylase subunit A: KDW95_13875; pyruvate carboxylase subunit B: oadA (KDW95_13880).
* Acetyl-CoA => Malonyl-CoA. ATP + Acetyl-CoA + HCO3- <=> ADP + Orthophosphate + Malonyl-CoA (R00742, EC 6.4.1.2). Catalysed by acetyl-CoA carboxylase, biotin carboxylase subunit: accC (KDW95_21760); acetyl-CoA carboxylase carboxyl transferase subunit alpha: accA (KDW95_13350); acetyl-CoA carboxylase carboxyl transferase subunit beta: KDW95_06290; acetyl-CoA carboxylase biotin carboxyl carrier protein: KDW95_21765.
* Acetyl-CoA => alpha-Isopropylmalate. alpha-Isopropylmalate + CoA <=> Acetyl-CoA + 3-Methyl-2-oxobutanoic acid + H2O (R01213, EC 2.3.3.13). Catalysed by 2-isopropylmalate synthase: KDW95_13535, leuA (KDW95_14570).
* (R)-Lactate => Pyruvate. (R)-Lactate + Acceptor <=> Pyruvate + Reduced acceptor (R00297, EC 1.1.99.6). Catalysed by D-lactate dehydrogenase: KDW95_11065.
* Oxaloacetate <=> Phosphoenolpyruvate. ATP + Oxaloacetate <=> ADP + Phosphoenolpyruvate + CO2 (R00341, EC 4.1.1.49). Catalysed by phosphoenolpyruvate carboxykinase (ATP): KDW95_17140.
* Phosphoenolpyruvate => Pyruvate. Nucleoside triphosphate + Pyruvate <=> NDP + Phosphoenolpyruvate (R02320, EC 2.7.1.40). Catalysed by pyruvate kinase: pyk.
* Oxaloacetate => Pyruvate. Oxaloacetate + 2 Sodium cation <=> Pyruvate + CO2 + 2 Sodium cation (R12212, EC 7.2.4.2). Catalysed by oxaloacetate decarboxylase (Na+ extruding) subunit alpha: oadA (KDW95_12850); oxaloacetate decarboxylase (Na+ extruding) subunit gamma: KDW95_12855; carboxybiotin decarboxylase: KDW95_12845.
* (S)-Malate <=> Fumarate. (S)-Malate <=> Fumarate + H2O (R01082, EC 4.2.1.2). Catalysed by fumarate hydratase, class I: KDW95_10120; fumarate hydratase, class II: KDW95_20450.
* (S)-Malate <=> Oxaloacetate. (S)-Malate + FAD <=> Oxaloacetate + FADH2 (R01257, EC 1.1.5.4). Catalysed by malate dehydrogenase (quinone): mqo (KDW95_09340).
* (S)-Lactate => Pyruvate. (S)-Lactate + 2 Ferricytochrome c <=> Pyruvate + 2 Ferrocytochrome c + 2 H+ (R00196, EC 1.1.2.3). Catalysed by L-lactate dehydrogenase (cytochrome): KDW95_05490.
* Acetaldehyde <=> Acetyl-CoA. Acetaldehyde + CoA + NAD+ <=> Acetyl-CoA + NADH + H+ (R00228, EC 1.2.1.10). Catalysed by acetaldehyde dehydrogenase: KDW95_22760; acetaldehyde/propanal dehydrogenase: KDW95_00760.
* Acetaldehyde <=> Acetate. Acetaldehyde + NAD+ + H2O <=> Acetate + NADH + H+ (R00710, EC 1.2.1.3). Catalysed by aldehyde dehydrogenase (NAD+): KDW95_20940, KDW95_04655, KDW95_15460.
* Acetaldehyde <=> Acetate. Acetaldehyde + NADP+ + H2O <=> Acetate + NADPH + H+ (R00711, EC 1.2.1.-). Catalysed by aldehyde dehydrogenase: KDW95_07095.
* Ethanol <=> Acetaldehyde. Ethanol + NAD+ <=> Acetaldehyde + NADH + H+ (R00754, EC 1.1.1.1). Catalysed by S-(hydroxymethyl)glutathione dehydrogenase / alcohol dehydrogenase: KDW95_02860, KDW95_06965.
* (R)-S-Lactoylglutathione => (R)-Lactate. (R)-S-Lactoylglutathione + H2O <=> Glutathione + (R)-Lactate (R01736, EC 3.1.2.6). Catalysed by hydroxyacylglutathione hydrolase: gloB (KDW95_08560), KDW95_19100.
* (R)-Lactaldehyde <=> Methylglyoxal. (R)-Lactaldehyde + NAD+ <=> Methylglyoxal + NADH + H+ (R02527, EC 1.1.1.79). Catalysed by glyoxylate/hydroxypyruvate reductase: KDW95_09720.
* Methylglyoxal => Pyruvate. Methylglyoxal + NAD+ + H2O <=> Pyruvate + NADH + H+ (R00203, EC 1.2.1.22). Catalysed by lactaldehyde dehydrogenase / glycolaldehyde dehydrogenase: aldA (KDW95_21905).
* (S)-Lactaldehyde => (S)-Lactate. (S)-Lactaldehyde + NAD+ + H2O <=> (S)-Lactate + NADH + H+ (R01446, EC 1.2.1.22). Catalysed by lactaldehyde dehydrogenase / glycolaldehyde dehydrogenase: aldA.
* (R)-S-Lactoylglutathione <=> Methylglyoxal. (R)-S-Lactoylglutathione <=> Glutathione + Methylglyoxal (R02530, EC 4.4.1.5). Catalysed by lactoylglutathione lyase: gloA (KDW95_21020).
* Ethanol <=> Acetaldehyde. Ethanol + 2 Ferricytochrome c <=> 2 Ferrocytochrome c + Acetaldehyde + 2 H+ (R05198, EC 1.1.2.8). Catalysed by alcohol dehydrogenase (cytochrome c): KDW95_07150.

Compounds on the reference map, across all species:
Pyruvate; Acetyl-CoA; Acetate; Oxaloacetate; Succinate; Formate; Thiamin diphosphate; Phosphoenolpyruvate; Malonyl-CoA; Acetaldehyde; Fumarate; (S)-Malate; (S)-Lactate; Acetyl phosphate; (R)-Lactate; Acetoacetyl-CoA; (S)-Lactaldehyde; Ethanol; Methylglyoxal; (R)-Lactaldehyde; (R)-2-Hydroxybutane-1,2,4-tricarboxylate; (R)-2-Ethylmalate; alpha-Isopropylmalate; Acetylenedicarboxylate; (R)-S-Lactoylglutathione; 2-Hydroxyethylenedicarboxylate; 2-(alpha-Hydroxyethyl)thiamine diphosphate; Acetyl adenylate; 2-Propylmalate; Enzyme N6-(lipoyl)lysine; Enzyme N6-(dihydrolipoyl)lysine; [Dihydrolipoyllysine-residue acetyltransferase] S-acetyldihydrolipoyllysine

The pathway described above: Pyruvate metabolism - Marinobacterium rhizophilum
KEGG pathway mrz00620
Class: Metabolism > Carbohydrate metabolism

Modules complete in this genome:
* Phosphate acetyltransferase-acetate kinase pathway, acetyl-CoA => acetate (M00579)
* CAM (Crassulacean acid metabolism), dark (M00168)
* Pyruvate oxidation, pyruvate => acetyl-CoA (M00307)

Related pathways:
* Glycolysis / Gluconeogenesis; Citrate cycle (TCA cycle); Fatty acid biosynthesis; Alanine, aspartate and glutamate metabolism; Glycine, serine and threonine metabolism; Valine, leucine and isoleucine biosynthesis; Lysine biosynthesis; Glyoxylate and dicarboxylate metabolism; Propanoate metabolism; Butanoate metabolism; Nicotinate and nicotinamide metabolism
